Cellular respiration > oxidative phosphorylation > cytochrome c oxidase complex > accessory assembly components > component COX11
Oryza sativa ssp. indica, MapMan bin assignment (PLAZA 5.0)

Identifier: 2.4.5.2.1
Parent bin: Cellular respiration > oxidative phosphorylation > cytochrome c oxidase complex > accessory assembly components

Genes assigned to this bin (1):
- OsR498G0306941400.01
